Organism: Spirodela polyrhiza
Source: MapMan bin assignment (PLAZA 5.0)

Genes assigned to this bin (1):
- Spipo14G0041700

MapMan bin: Chromatin organisation > histone chaperone activities > histone chaperone (ASF1)
Identifier: 12.2.4
Parent bin: Chromatin organisation > histone chaperone activities
